Organism: Parabacteroides sp. D13
Category: Metabolite Pathway / Metabolic
Propagated by homology from SMP0002090

## Summary
Methylglyoxal, also known as pyruvaldehyde, is a cytotoxic compound derived from pyruvic acid. In E. coli, there are at least eight pathways that are responsible for the detoxification of methylglyoxal. The first reaction in this pathway is the reduction of pyruvaldehyde to (S)-lactaldehyde, along with the cofactor NADH, catalyzed by 2,5-diketo-D-gluconic acid reductase subunits A and B. Following this, (S)-lactaldehyde is dehydrogenated into L-lactic acid by the lactaldehyde dehydrogenase enzyme, also using NAD as a cofactor. Finally, L-lactic acid is converted to pyruvic acid by L-lactate dehydrogenase in a reaction involving the reduction of an electron acceptor. Pyruvic acid is then used in glycolysis and pyruvate dehydrogenase pathways.

## Proteins
Reductase; Inosine-5'-monophosphate dehydrogenase; Pyruvate dehydrogenase

## Genes in the diagram
HMPREF0619_01694, HMPREF0619_01902, pruA, guaB

## Compounds and other labels in the diagram
(S)-lactaldehyde; Hydrogen Ion;  L-Glutamate; L-Lactic acid; L-Threonine; NAD; NADH; NADP; NADPH; oxidized electron acceptor; Protein; Pyruvaldehyde; Pyruvic acid; Reduced acceptor; Water

Pathway: Methylglyoxal Degradation IV (SMP0531846)